Organism: Sellimonas intestinalis VE303-03, genome GCF_023008365.1 (Clostridia); 2 of 3 orthologous groups of one pathway present.

- SrkA, Homoserine kinase (COG2334; EC 2.7.1.39): K5I26_RS04330 (WP_024733801.1, 371 aa)
- ThrC, Threonine synthase (COG0498; EC 4.2.3.1): K5I26_RS14195 (WP_024732117.1, 497 aa)
Not found in this genome: ThrB (COG0083)

Pathway or system: Threonine biosynthesis.
